Lipoprotein biosynthesis (N-acyl transfer) in Gilliamella apis

Class: Protein modification. Proteins placed by automatic annotation (unreviewed entries).

Member: apolipoprotein N-acyltransferase (EC 2.3.1.269). Genes: lnt (DKK78_03755, A0A2V4DN62)
  N-terminal S-1,2-diacyl-sn-glyceryl-L-cysteinyl-[lipoprotein] + a glycerophospholipid = N-acyl-S-1,2-diacyl-sn-glyceryl-L-cysteinyl-[lipoprotein] + a 2-acyl-sn-glycero-3-phospholipid + H(+) [RHEA:48228]
